Chlamydia psittaci 02DC15
=========================

Carbohydrate-active enzymes of this genome, by CAZy family (locus or protein name [GenBank protein]).
Taxonomy ID: 1112254
Lineage: cellular organisms; Bacteria; Pseudomonadati; PVC group; Chlamydiota; Chlamydiia; Chlamydiales; Chlamydiaceae; Chlamydia/Chlamydophila group; Chlamydia; Chlamydia psittaci
Glycoside Hydrolases (GH) in 5 proteins; GlycosylTransferases (GT) in 8 proteins; Carbohydrate Esterases (CE) in 1 proteins; Carbohydrate-Binding Modules (CBM) in 3 proteins

GH77 (1): CPS0B_0499 (MalQ) [AEG87456.1]
GH171 (1): CPS0B_1049 [AEG87958.1]
GHnc (1): CPS0B_0720 [AEG87654.1]
GT5 (1): CPS0B_0878 (GlgA) [AEG87802.1]
GT19 (1): CPS0B_0848 (LpxB) [AEG87775.1]
GT28 (1): CPS0B_0917 (fragment) [AEG87840.1]
GT30 (1): CPS0B_0659 [AEG87600.1]
GT35 (1): CPS0B_0519 (GlgP) [AEG87475.1]
GT44 (1): CPS0B_0611 [AEG87561.1]
GT119 (2): CPS0B_0918 (FtsW) [AEG87841.1]; CPS0B_0963 [AEG87876.1]
CE11 (1): CPS0B_0102 (LpxC) [AEG87096.1]
CBM48+GH13 (1): CPS0B_0446 [AEG87408.1]
CBM50 (1): CPS0B_1044 [AEG87954.1]
CBMnc+GH13 (1): CPS0B_0296 (GlgB) [AEG87274.1]